L-cysteine biosynthesis in Actinomadura montaniterrae

Class: Amino-acid biosynthesis. Proteins placed by automatic annotation (unreviewed entries).

Sub-pathway: L-cysteine from L-homocysteine and L-serine
Step 1 of 2: cystathionine beta-synthase (EC 4.2.1.22). Genes: F9B16_23000 (A0A6L3VQ39)
  L-homocysteine + L-serine = L,L-cystathionine + H2O [RHEA:10112]
